# Coenzyme metabolism > chlorophyll metabolism > chlorophyll catabolism > PAO-phyllobilin pathway > pheophorbide a oxygenase (PAO)

Organism: Lupinus albus
Source: MapMan bin assignment (PLAZA 5.0)

Genes assigned to this bin (1):
- Lalb_Chr01g0004621

Identifier: 7.13.2.5.3
Parent bin: Coenzyme metabolism > chlorophyll metabolism > chlorophyll catabolism > PAO-phyllobilin pathway
